Organism: Miscanthus sinensis
Source: MapMan bin assignment (PLAZA 5.0)

Phospholipid:sterol acyltransferase (2):
Misin07G539900, MisinT139400

Acyl-CoA:cholesterol acyltransferase (9):
Misin11G031300 MisinT460700 Misin11G031000 Misin12G038200 Misin06G205100 Misin01G505400 Misin05G232500 Misin19G198600 Misin12G109100

MapMan bin: Lipid metabolism > phytosterol biosynthesis > phytosterol esterification
Identifier: 5.5.4
Parent bin: Lipid metabolism > phytosterol biosynthesis
Child terms with annotated genes: Lipid metabolism > phytosterol biosynthesis > phytosterol esterification > phospholipid:sterol acyltransferase (2); Lipid metabolism > phytosterol biosynthesis > phytosterol esterification > acyl-CoA:cholesterol acyltransferase (9)
